EMBL GEMs Zymobacter palmae DSM 10491: Murein Recycling
Organism: Zymobacter palmae DSM 10491
30 reactions and 22 genes.
The model file names no subsystems; reactions are grouped by the subsystem or pathway that their identifiers have in BiGG, VMH, KEGG or MetaCyc, so a group may be only a fragment of its pathway.

1. L-alanyl-gamma-L-glutamate peptidase (LALGP), EC 3.4.13.18
   L-alanine-L-glutamate + H2O => L-Alanine + L-Glutamate  (cytosol)
   Genes: WP_038279654.1

2. Murein D,D-endopeptidase (murein5px4p) (periplasm) (MDDEP3pp)
   H2O + Two disacharide linked murein units, pentapeptide crosslinked tetrapeptide (A2pm->D-ala) (middle of chain) => Two linked disacharide pentapeptide and tetrapeptide murein units (uncrosslinked, middle of chain)  (periplasm)
   Genes: WP_084261932.1

3. Murein D,D-endopeptidase (murein4px4px4p) (periplasm) (MDDEP4pp)
   H2O + Three disacharide linked murein units (tetrapeptide crosslinked tetrapeptide (A2pm->D-ala) & tetrapeptide corsslinked tetrapeptide (A2pm->D-ala)) (middle of chain) => Three disacharide linked murein units (tetrapeptide crosslinked tetrapeptide (A2pm->D-ala), one uncrosslinked tetrapaptide) (middle of chain)  (periplasm)
   Genes: WP_084261932.1

4. Murein lytic transglycosylase (murein4px4p4p) (periplasm) (MLTGY4pp)
   Three disacharide linked murein units (tetrapeptide crosslinked tetrapeptide (A2pm->D-ala), one uncrosslinked tetrapaptide) (middle of chain) => N-Acetyl-D-glucosamine(anhydrous)N-Acetylmuramyl-tetrapeptide + Two disacharide linked murein units, tetrapeptide corsslinked tetrapeptide (A2pm->D-ala) (middle of chain)  (periplasm)
   Genes: WP_027705372.1 or WP_027705760.1 or WP_027705975.1 or WP_051523992.1 or WP_084261718.1

5. N-Acetyl-D-glucosamine(anhydrous)N-Acetylmuramyl-tetrapeptide amidase (periplasm) (AGM4PApp)
   N-Acetyl-D-glucosamine(anhydrous)N-Acetylmuramyl-tetrapeptide + H2O => L-alanine-D-glutamate-meso-2,6-diaminoheptanedioate-D-alanine + N-Acetyl-D-glucosamine(anhydrous)N-Acetylmuramic acid  (periplasm)
   Genes: WP_027706128.1 or WP_084261780.1

6. Tetrapeptide (LalaDgluMdapDala) transport via ABC system (periplasm) (4PEPTabcpp)
   ATP [cytosol] + H2O [cytosol] + L-alanine-D-glutamate-meso-2,6-diaminoheptanedioate-D-alanine [periplasm] => L-alanine-D-glutamate-meso-2,6-diaminoheptanedioate-D-alanine [cytosol] + ADP [cytosol] + H+ [cytosol] + Phosphate [cytosol]
   Genes: WP_027704639.1 and WP_027704640.1 and WP_027704645.1 and WP_027705460.1

7. Tetrapeptide L,D-carboxypeptidase (4PCP)
   L-alanine-D-glutamate-meso-2,6-diaminoheptanedioate-D-alanine + H2O => L-alanine-D-glutamate-meso-2,6-diaminoheptanedioate + D-Alanine  (cytosol)
   Genes: WP_038279415.1

8. UDP-N-acetylmuramate:L-alanyl-gamma-D-glutamyl-meso-diaminopimelate ligase (UM3PL)
   L-alanine-D-glutamate-meso-2,6-diaminoheptanedioate + ATP + UDP-N-acetylmuramate => ADP + H+ + Phosphate + UDP-N-acetylmuramoyl-L-alanyl-D-gamma-glutamyl-meso-2,6-diaminopimelate  (cytosol)
   Genes: WP_027705767.1

9. UDP-N-acetylmuramate:L-alanyl-gamma-D-glutamyl-meso-diaminopimelate-D-alanine ligase (UM4PL)
   L-alanine-D-glutamate-meso-2,6-diaminoheptanedioate-D-alanine + ATP + UDP-N-acetylmuramate => ADP + H+ + Phosphate + UDP-N-acetylmuramoyl-L-alanyl-D-gamma-glutamyl-meso-2,6-diaminopimelate-D-alanine  (cytosol)
   Genes: WP_027705767.1

10. UDP-N-acetylmuramoyl-L-alanyl-D-gamma-glutamyl-meso-2,6-diaminopimelate-D-alanine L,D-carboxypeptidase (UM4PCP)
   H2O + UDP-N-acetylmuramoyl-L-alanyl-D-gamma-glutamyl-meso-2,6-diaminopimelate-D-alanine => D-Alanine + UDP-N-acetylmuramoyl-L-alanyl-D-gamma-glutamyl-meso-2,6-diaminopimelate  (cytosol)
   Genes: WP_038279415.1

11. GlcNAc-anhMurNAc transport in via proton symport (periplasm) (AGMt2pp)
   N-Acetyl-D-glucosamine(anhydrous)N-Acetylmuramic acid [periplasm] + H+ [periplasm] => N-Acetyl-D-glucosamine(anhydrous)N-Acetylmuramic acid [cytosol] + H+ [cytosol]
   Genes: WP_051523802.1

12. N-Acetyl-D-glucosamine(anhydrous)N-Acetylmuramyl beta -1,4-N-acetylglucosaminidase (AGMH)
   N-Acetyl-D-glucosamine(anhydrous)N-Acetylmuramic acid + H2O => N-Acetyl-D-glucosamine + 1,6-anhydrous-N-Acetylmuramate  (cytosol)

13. N-acetylglucosamine kinase (ACGAMK), EC 2.7.1.59
   N-Acetyl-D-glucosamine + ATP => N-Acetyl-D-glucosamine 6-phosphate + ADP + H+  (cytosol)

14. 1,6-anhydrous-N-Acetylmuramate kinase (ANHMK)
   1,6-anhydrous-N-Acetylmuramate + ATP + H2O => N-acetylmuramate 6-phosphate + ADP + H+  (cytosol)

15. GlcNAc-anhMurNAc tetrapeptide transport in via proton symport (periplasm) (AGM4Pt2pp)
   N-Acetyl-D-glucosamine(anhydrous)N-Acetylmuramyl-tetrapeptide [periplasm] + H+ [periplasm] => N-Acetyl-D-glucosamine(anhydrous)N-Acetylmuramyl-tetrapeptide [cytosol] + H+ [cytosol]
   Genes: WP_051523802.1

16. N-Acetyl-D-glucosamine(anhydrous)N-Acetylmuramyl-tetrapeptide amidase (AGM4PA)
   N-Acetyl-D-glucosamine(anhydrous)N-Acetylmuramyl-tetrapeptide + H2O => L-alanine-D-glutamate-meso-2,6-diaminoheptanedioate-D-alanine + N-Acetyl-D-glucosamine(anhydrous)N-Acetylmuramic acid  (cytosol)
   Genes: WP_051523982.1

17. N-Acetyl-D-glucosamine(anhydrous)N-Acetylmuramyl-tetrapeptide L,D-carboxypeptidase (AGM4PCP)
   N-Acetyl-D-glucosamine(anhydrous)N-Acetylmuramyl-tetrapeptide + H2O => D-Alanine + N-Acetyl-D-glucosamine(anhydrous)N-Acetylmuramyl-tripeptide  (cytosol)
   Genes: WP_038279415.1

18. N-Acetyl-D-glucosamine(anhydrous)N-Acetylmuramyl-tripeptide amidase (AGM3PA)
   N-Acetyl-D-glucosamine(anhydrous)N-Acetylmuramyl-tripeptide + H2O => L-alanine-D-glutamate-meso-2,6-diaminoheptanedioate + N-Acetyl-D-glucosamine(anhydrous)N-Acetylmuramic acid  (cytosol)
   Genes: WP_051523982.1

19. N-Acetyl-D-glucosamine(anhydrous)N-Acetylmuramyl-tetrapeptide beta -1,4-N-acetylglucosaminidase (AGM4PH)
   N-Acetyl-D-glucosamine(anhydrous)N-Acetylmuramyl-tetrapeptide + H2O => N-Acetyl-D-glucosamine + 1,6-anhydrous-N-Acetylmuramyl-tetrapeptide  (cytosol)

20. Anhydrous-N-Acetylmuramyl-tetrapeptide amidase (AM4PA)
   1,6-anhydrous-N-Acetylmuramyl-tetrapeptide + H2O => L-alanine-D-glutamate-meso-2,6-diaminoheptanedioate-D-alanine + 1,6-anhydrous-N-Acetylmuramate  (cytosol)
   Genes: WP_051523982.1

21. Anhydrous-N-Acetylmuramyl-tetrapeptide L,D-carboxypeptidase (AM4PCP)
   1,6-anhydrous-N-Acetylmuramyl-tetrapeptide + H2O => D-Alanine + 1,6-anhydrous-N-Acetylmuramyl-tripeptide  (cytosol)
   Genes: WP_038279415.1

22. Anhydrous-N-Acetylmuramyl-tripeptide amidase (AM3PA)
   1,6-anhydrous-N-Acetylmuramyl-tripeptide + H2O => L-alanine-D-glutamate-meso-2,6-diaminoheptanedioate + 1,6-anhydrous-N-Acetylmuramate  (cytosol)
   Genes: WP_051523982.1

23. Murein D,D-endopeptidase (murein4px4p) (periplasm) (MDDEP1pp)
   H2O + Two disacharide linked murein units, tetrapeptide corsslinked tetrapeptide (A2pm->D-ala) (middle of chain) => Two linked disacharide tetrapeptide murein units (uncrosslinked, middle of chain)  (periplasm)
   Genes: WP_084261932.1

24. Murein lytic transglycosylase (murein4p4p) (periplasm) (MLTGY1pp)
   Two linked disacharide tetrapeptide murein units (uncrosslinked, middle of chain) => 2 N-Acetyl-D-glucosamine(anhydrous)N-Acetylmuramyl-tetrapeptide  (periplasm)
   Genes: WP_027705372.1 or WP_027705760.1 or WP_027705975.1 or WP_051523992.1 or WP_084261718.1

25. Murein L,D-endopeptidase (murein5px3p) (periplasm) (MLDEP2pp)
   H2O + Two disacharide linked murein units, pentapeptide corsslinked tripeptide (A2pm->A2pm) (middle of chain) => Two linked disacharide pentapeptide and tripeptide murein units (uncrosslinked, middle of chain)  (periplasm)
   Genes: WP_027704486.1 or WP_038279303.1 or WP_051523693.1 or WP_084261726.1 or WP_084261813.1

26. Murein lytic transglycosylase (murein4p3p) (periplasm) (MLTGY2pp)
   Two linked disacharide tetrapeptide and tripeptide murein units (uncrosslinked, middle of chain) => N-Acetyl-D-glucosamine(anhydrous)N-Acetylmuramyl-tripeptide + N-Acetyl-D-glucosamine(anhydrous)N-Acetylmuramyl-tetrapeptide  (periplasm)
   Genes: WP_027705372.1 or WP_027705760.1 or WP_027705975.1 or WP_051523992.1 or WP_084261718.1

27. N-Acetyl-D-glucosamine(anhydrous)N-Acetylmuramyl-tripeptide amidase (periplasm) (AGM3PApp)
   N-Acetyl-D-glucosamine(anhydrous)N-Acetylmuramyl-tripeptide + H2O => L-alanine-D-glutamate-meso-2,6-diaminoheptanedioate + N-Acetyl-D-glucosamine(anhydrous)N-Acetylmuramic acid  (periplasm)
   Genes: WP_027706128.1 or WP_084261780.1

28. Tripeptide (LalaDgluMdap) transport via ABC system (periplasm) (3PEPTabcpp)
   ATP [cytosol] + H2O [cytosol] + L-alanine-D-glutamate-meso-2,6-diaminoheptanedioate [periplasm] => L-alanine-D-glutamate-meso-2,6-diaminoheptanedioate [cytosol] + ADP [cytosol] + H+ [cytosol] + Phosphate [cytosol]
   Genes: WP_027704639.1 and WP_027704640.1 and WP_027704645.1 and WP_027705460.1

29. GlcNAc-anhMurNAc tripeptide transport in via proton symport (periplasm) (AGM3Pt2pp)
   N-Acetyl-D-glucosamine(anhydrous)N-Acetylmuramyl-tripeptide [periplasm] + H+ [periplasm] => N-Acetyl-D-glucosamine(anhydrous)N-Acetylmuramyl-tripeptide [cytosol] + H+ [cytosol]
   Genes: WP_051523802.1

30. Murein lytic transglycosylase (murein3p3p) (periplasm) (MLTGY3pp)
   Two linked disacharide tripeptide murein units (uncrosslinked, middle of chain) => 2 N-Acetyl-D-glucosamine(anhydrous)N-Acetylmuramyl-tripeptide  (periplasm)
   Genes: WP_027705372.1 or WP_027705760.1 or WP_027705975.1 or WP_051523992.1 or WP_084261718.1

Genes: WP_027704639.1, WP_027704640.1, WP_027704645.1, WP_027705460.1, WP_038279415.1, WP_051523982.1, WP_027706128.1, WP_084261780.1, WP_051523802.1, WP_038279654.1, WP_084261932.1, WP_027704486.1, WP_038279303.1, WP_051523693.1, WP_084261726.1, WP_084261813.1, WP_027705372.1, WP_027705760.1, WP_027705975.1, WP_051523992.1, WP_084261718.1, WP_027705767.1